One subsystem of EMBL GEMs Hydrogenovibrio halophilus DSM 15072, a genome-scale metabolic model of Hydrogenovibrio halophilus DSM 15072: 7 reactions and 6 genes.
The model file names no subsystems; reactions are grouped by the subsystem or pathway that their identifiers have in BiGG, VMH, KEGG or MetaCyc, so a group may be only a fragment of its pathway.

1. Citrate synthase, EC 2.3.3.3
   Acetyl-CoA + H2O + Oxaloacetate → Citrate + CoA + H+  (cytosol)
   Genes: WP_019895458.1

2. Aconitase, EC 4.2.1.3
   Citrate ⇌ Isocitrate  (cytosol)
   Genes: WP_019896250.1

3. Aconitase (half-reaction B, Isocitrate hydro-lyase), EC 4.2.1.3
   Cis-Aconitate + H2O ⇌ Isocitrate  (cytosol)
   Genes: WP_019896250.1

4. Isocitrate dehydrogenase (NADP), EC 1.1.1.42
   Isocitrate + NADP+ ⇌ 2-Oxoglutarate + CO2 + NADPH  (cytosol)
   Genes: WP_019896201.1

5. Aconitase (half-reaction A, Citrate hydro-lyase), EC 4.2.1.3
   Citrate ⇌ Cis-Aconitate + H2O  (cytosol)
   Genes: WP_019896250.1

6. Fumarase, EC 4.2.1.2
   Fumarate + H2O ⇌ L-Malate  (cytosol)
   Genes: WP_019896171.1

7. Succinyl-CoA synthetase (ADP-forming), EC 6.2.1.5
   ATP + CoA + Succinate ⇌ ADP + Phosphate + Succinyl-CoA  (cytosol)
   Genes: WP_019896183.1 and WP_019896185.1

Genes: WP_019896250.1, WP_019895458.1, WP_019896171.1, WP_019896201.1, WP_019896183.1, WP_019896185.1

Subsystem: Citric Acid Cycle